Pathway: Amino sugar and nucleotide sugar metabolism - Rubrobacter radiotolerans
KEGG pathway rrd00520
Organism: Rubrobacter radiotolerans (Prokaryotes > Bacteria > Actinomycetota > Rubrobacter)
Projected from a reference pathway through KEGG orthologs, so not all of it need apply to this organism.
Class: Metabolism > Glycan biosynthesis and metabolism

UDP-MurNAc biosynthesis, Fru-6P => UDP-MurNAc (module M00995, complete in this genome)
1) D-Fructose 6-phosphate => D-Glucosamine 6-phosphate. L-Glutamine + D-Fructose 6-phosphate <=> L-Glutamate + D-Glucosamine 6-phosphate (R00768, EC 2.6.1.16). Catalysed by glutamine---fructose-6-phosphate transaminase (isomerizing): RradSPS_0674.
2) D-Glucosamine 6-phosphate <=> alpha-D-Glucosamine 1-phosphate. alpha-D-Glucosamine 1-phosphate <=> D-Glucosamine 6-phosphate (R02060, EC 5.4.2.10). Catalysed by phosphoglucosamine mutase: RradSPS_1906.
3) alpha-D-Glucosamine 1-phosphate => N-Acetyl-alpha-D-glucosamine 1-phosphate. Acetyl-CoA + alpha-D-Glucosamine 1-phosphate <=> CoA + N-Acetyl-alpha-D-glucosamine 1-phosphate (R05332, EC 2.3.1.157). Catalysed by bifunctional UDP-N-acetylglucosamine pyrophosphorylase / glucosamine-1-phosphate N-acetyltransferase: RradSPS_0786.
4) N-Acetyl-alpha-D-glucosamine 1-phosphate => UDP-N-acetyl-alpha-D-glucosamine. UTP + N-Acetyl-alpha-D-glucosamine 1-phosphate <=> Diphosphate + UDP-N-acetyl-alpha-D-glucosamine (R00416, EC 2.7.7.23). Catalysed by bifunctional UDP-N-acetylglucosamine pyrophosphorylase / glucosamine-1-phosphate N-acetyltransferase: RradSPS_0786.
5) UDP-N-acetyl-alpha-D-glucosamine => UDP-N-acetyl-3-(1-carboxyvinyl)-D-glucosamine. Phosphoenolpyruvate + UDP-N-acetyl-alpha-D-glucosamine <=> UDP-N-acetyl-3-(1-carboxyvinyl)-D-glucosamine + Orthophosphate (R00660, EC 2.5.1.7). Catalysed by UDP-N-acetylglucosamine 1-carboxyvinyltransferase: RradSPS_1577.
6) UDP-N-acetyl-3-(1-carboxyvinyl)-D-glucosamine => UDP-N-acetylmuramate. UDP-N-acetylmuramate + NAD+ <=> UDP-N-acetyl-3-(1-carboxyvinyl)-D-glucosamine + NADH + H+ (R03191, EC 1.3.1.98). Catalysed by UDP-N-acetylmuramate dehydrogenase: RradSPS_2449. Alternatively: UDP-N-acetylmuramate + NADP+ <=> UDP-N-acetyl-3-(1-carboxyvinyl)-D-glucosamine + NADPH + H+ (R03192, EC 1.3.1.98). Catalysed by UDP-N-acetylmuramate dehydrogenase: RradSPS_2449.

GDP-Man biosynthesis, Fru-6P => GDP-Man (module M01000, complete in this genome)
1) D-Fructose 6-phosphate <=> D-Mannose 6-phosphate. D-Mannose 6-phosphate <=> D-Fructose 6-phosphate (R00772, EC 5.3.1.8). Catalysed by mannose-6-phosphate isomerase: RradSPS_2707.
2) D-Mannose 6-phosphate <=> D-Mannose 1-phosphate (R01818, EC 5.4.2.8). Catalysed by phosphomannomutase: RradSPS_1129; mannose-1-phosphate guanylyltransferase / phosphomannomutase: RradSPS_1443.
3) D-Mannose 1-phosphate <=> GDP-mannose. GTP + D-Mannose 1-phosphate <=> Diphosphate + GDP-mannose (R00885, EC 2.7.7.13). Catalysed by mannose-1-phosphate guanylyltransferase: RradSPS_1564; mannose-1-phosphate guanylyltransferase / phosphomannomutase: RradSPS_1443.

UDP-Gal biosynthesis, Gal => UDP-Gal (module M00554, complete in this genome)
1) alpha-D-Galactose => alpha-D-Galactose 1-phosphate. ATP + alpha-D-Galactose <=> ADP + alpha-D-Galactose 1-phosphate (R01092, EC 2.7.1.6). Catalysed by galactokinase: RradSPS_1818.
2) alpha-D-Galactose 1-phosphate <=> UDP-alpha-D-galactose. UDP-glucose + alpha-D-Galactose 1-phosphate <=> D-Glucose 1-phosphate + UDP-alpha-D-galactose (R00955, EC 2.7.7.12). Catalysed by UDPglucose--hexose-1-phosphate uridylyltransferase: RradSPS_1820.

Further reactions
alpha-D-Glucose => alpha-D-Glucose 6-phosphate. ATP + alpha-D-Glucose <=> ADP + alpha-D-Glucose 6-phosphate (R01786, EC 2.7.1.2). Catalysed by glucokinase: RradSPS_0182, RradSPS_0781, RradSPS_3047.
alpha-D-Glucose => alpha-D-Glucose 6-phosphate. Polyphosphate + alpha-D-Glucose <=> Polyphosphate + alpha-D-Glucose 6-phosphate (R02189, EC 2.7.1.63). Catalysed by polyphosphate glucokinase: RradSPS_1162.
UDP-glucose => UDP-glucuronate. UDP-glucose + H2O + 2 NAD+ <=> UDP-glucuronate + 2 NADH + 2 H+ (R00286, EC 1.1.1.22). Catalysed by UDPglucose 6-dehydrogenase: RradSPS_0460.
UDP-glucose <=> UDP-alpha-D-galactose (R00291, EC 5.1.3.2). Catalysed by UDP-glucose 4-epimerase: RradSPS_0495, RradSPS_0938, RradSPS_1819, RradSPS_2334.
N-Acetyl-D-glucosamine 6-phosphate => D-Glucosamine 6-phosphate. N-Acetyl-D-glucosamine 6-phosphate + H2O <=> D-Glucosamine 6-phosphate + Acetate (R02059, EC 3.5.1.25). Catalysed by N-acetylglucosamine-6-phosphate deacetylase: RradSPS_2219.
Chitobiose => N-Acetyl-D-glucosamine. Chitobiose + H2O <=> 2 N-Acetyl-D-glucosamine (R00022, EC 3.2.1.52). Catalysed by beta-N-acetylhexosaminidase: RradSPS_1771.
alpha-D-Glucose 6-phosphate <=> beta-D-Fructose 6-phosphate (R02740, EC 5.3.1.9). Catalysed by glucose-6-phosphate isomerase: RradSPS_3022.
alpha-D-Glucose 6-phosphate <=> D-Fructose 6-phosphate (R13199, EC 5.3.1.9). Catalysed by glucose-6-phosphate isomerase: RradSPS_3022.
D-Glucose 1-phosphate => dTDP-glucose. dTTP + D-Glucose 1-phosphate <=> Diphosphate + dTDP-glucose (R02328, EC 2.7.7.24). Catalysed by glucose-1-phosphate thymidylyltransferase: RradSPS_0230.
UDP-glucose => UDP-6-sulfoquinovose. UDP-glucose + Sulfite <=> UDP-6-sulfoquinovose + H2O (R05775, EC 3.13.1.1). Catalysed by UDP-sulfoquinovose synthase: RradSPS_1272.
D-Fructose => D-Fructose 6-phosphate. ATP + D-Fructose <=> ADP + D-Fructose 6-phosphate (R00760, EC 2.7.1.4). Catalysed by fructokinase: RradSPS_0531.

Modules complete in this genome
UDP-Gal biosynthesis, Gal => UDP-Gal (M00554)
UDP-GlcNAc biosynthesis, prokaryotes, Fru-6P => UDP-GlcNAc (M00909)
UDP-MurNAc biosynthesis, Fru-6P => UDP-MurNAc (M00995)
GDP-Man biosynthesis, Fru-6P => GDP-Man (M01000)
